MapMan bin: Cytoskeleton organisation > endoplasmic reticulum-cytoskeleton-plasma membrane interface
Species: Saccharum spontaneum
Database: MapMan bin assignment (PLAZA 5.0)
Identifier: 20.7
Parent bin: Cytoskeleton organisation
Child terms with annotated genes: Cytoskeleton organisation > endoplasmic reticulum-cytoskeleton-plasma membrane interface > contact site protein (VAP27) (29); Cytoskeleton organisation > endoplasmic reticulum-cytoskeleton-plasma membrane interface > actin-binding protein (NET3) (3)

Cytoskeleton organisation > endoplasmic reticulum-cytoskeleton-plasma membrane interface > contact site protein (VAP27) (29):
- Sspon.04G0007180-2C
- Sspon.06G0018250-2C
- Sspon.04G0007440-1A
- Sspon.05G0006340-1A
- Sspon.04G0006850-3C
- Sspon.05G0006340-2B
- Sspon.06G0011140-1A
- Sspon.07G0009250-1A
- Sspon.05G0006350-2D
- Sspon.03G0027210-2C
- Sspon.06G0011140-3C
- Sspon.01G0044410-2C
- Sspon.05G0016490-1A
- Sspon.06G0010140-1A
- Sspon.05G0005720-1A
- Sspon.04G0007180-1A
- Sspon.05G0006300-3P
- Sspon.04G0007440-2B
- Sspon.04G0006850-1A
- Sspon.03G0027210-1B
- Sspon.01G0044410-1B
- Sspon.06G0011140-2B
- Sspon.06G0010140-1T
- Sspon.06G0010140-1P
- Sspon.06G0010140-2B
- Sspon.06G0010140-3D
- Sspon.07G0009250-2B
- Sspon.04G0006850-2B
- Sspon.04G0007440-3C

Cytoskeleton organisation > endoplasmic reticulum-cytoskeleton-plasma membrane interface > actin-binding protein (NET3) (3):
Sspon.02G0001460-2B Sspon.02G0001460-3C Sspon.02G0001460-1A
